Type IV secretion system in Salinimonas sediminis N102

Genome GCF_003429285.1 (Gammaproteobacteria); 1 of 18 orthologous groups present.

- TraF, Type IV secretion/DNA transfer system protease TraF (COG4959): D0Y50_RS13095 (WP_108566052.1, 294 aa)
Not found in this genome: VirB1 (COG6031), VirB2 (COG3838), VirB3 (COG3702), VirB4 (COG3451), VirB5 (COG6032), VirB6 (COG3704), VirB7 (COG6033), VirB8 (COG3736), VirB9 (COG3504), VirB10 (COG2948), VirB11 (COG0630), VirD2 (COG3843), VirD4 (COG3505), VirJ (COG3946), TrbD (COG5268), TrbF (COG3701), TrbL (COG3846)
